Monobactam biosynthesis - Francisella opportunistica
KEGG pathway foo00261
Organism: Francisella opportunistica (Prokaryotes > Bacteria > other Gammaproteobacteria > Francisella)
The steps and any description are KEGG's general ones. This genome's genes are matched to them by orthology.
Class: Metabolism > Biosynthesis of other secondary metabolites

Reactions:
* L-Aspartate => 4-Phospho-L-aspartate. ATP + L-Aspartate <=> ADP + 4-Phospho-L-aspartate (R00480, EC 2.7.2.4). Catalysed by bifunctional aspartokinase / homoserine dehydrogenase 1: CGC45_06380.
* Sulfate => Adenylyl sulfate. ATP + Sulfate <=> Diphosphate + Adenylyl sulfate (R00529, EC 2.7.7.4). Catalysed by sulfate adenylyltransferase subunit 1: CGC45_04855; sulfate adenylyltransferase subunit 2: CGC45_04865.

Other genes on the map:
* asd (CGC45_06385): aspartate-semialdehyde dehydrogenase [K00133; EC 1.2.1.11]
